2-deoxy-D-ribose 1-phosphate degradation in Symbiodinium microadriaticum

Class: Carbohydrate degradation. Proteins placed by automatic annotation (unreviewed entries).

Sub-pathway: D-glyceraldehyde 3-phosphate and acetaldehyde from 2-deoxy-alpha-D-ribose 1-phosphate
Step 2 of 2: deoxyribose-phosphate aldolase (EC 4.1.2.4). Genes: deoC (AK812_SmicGene17322, A0A1Q9DY05)
  2-deoxy-D-ribose 5-phosphate = D-glyceraldehyde 3-phosphate + acetaldehyde [RHEA:12821]
